MapMan bin: RNA processing > pre-mRNA splicing > U6-associated LSm accessory ribonucleoprotein complex > component LSm4
Species: Selaginella moellendorffii
Database: MapMan bin assignment (PLAZA 5.0)
Identifier: 16.2.3.4
Parent bin: RNA processing > pre-mRNA splicing > U6-associated LSm accessory ribonucleoprotein complex

Genes assigned to this bin (1):
- SMO356G0382
